Fatty acid biosynthesis in Salicibibacter halophilus

Class: Lipid metabolism. Proteins placed by automatic annotation (unreviewed entries).

Member: beta-ketoacyl-[acyl-carrier-protein] synthase III (EC 2.3.1.180); branched-chain beta-ketoacyl-[acyl-carrier-protein] synthase (EC 2.3.1.300). Genes: fabH (EPH95_06875, A0A514LGG0)
  malonyl-[ACP] + acetyl-CoA + H(+) = 3-oxobutanoyl-[ACP] + CO2 + CoA [RHEA:12080]
  2-methylpropanoyl-CoA + malonyl-[ACP] + H(+) = 4-methyl-3-oxopentanoyl-[ACP] + CO2 + CoA [RHEA:42268]
  butanoyl-CoA + malonyl-[ACP] + H(+) = 3-oxohexanoyl-[ACP] + CO2 + CoA [RHEA:42248]
  3-methylbutanoyl-CoA + malonyl-[ACP] + H(+) = 5-methyl-3-oxohexanoyl-[ACP] + CO2 + CoA [RHEA:42272]
  hexanoyl-CoA + malonyl-[ACP] + H(+) = 3-oxooctanoyl-[ACP] + CO2 + CoA [RHEA:42256]
  propanoyl-CoA + malonyl-[ACP] + H(+) = 3-oxopentanoyl-[ACP] + CO2 + CoA [RHEA:42244]
  (2S)-2-methylbutanoyl-CoA + malonyl-[ACP] + H(+) = (4S)-4-methyl-3-oxohexanoyl-[ACP] + CO2 + CoA [RHEA:42276]
  pentanoyl-CoA + malonyl-[ACP] + H(+) = 3-oxoheptanoyl-[ACP] + CO2 + CoA [RHEA:42252]
  heptanoyl-CoA + malonyl-[ACP] + H(+) = 3-oxononanoyl-[ACP] + CO2 + CoA [RHEA:42260]
Member: 3-oxoacyl-[acyl-carrier-protein] reductase (EC 1.1.1.100). Genes: fabG (EPH95_04625, A0A514LFF2)
  a (3R)-hydroxyacyl-[ACP] + NADP(+) = a 3-oxoacyl-[ACP] + NADPH + H(+) [RHEA:17397]
Member: beta-ketoacyl-[acyl-carrier-protein] synthase I (EC 2.3.1.41); beta-ketoacyl-[acyl-carrier-protein] synthase II (EC 2.3.1.179). Genes: fabF (EPH95_06870, A0A514LGG3)
  a fatty acyl-[ACP] + malonyl-[ACP] + H(+) = a 3-oxoacyl-[ACP] + holo-[ACP] + CO2 [RHEA:22836]
  (9Z)-hexadecenoyl-[ACP] + malonyl-[ACP] + H(+) = 3-oxo-(11Z)-octadecenoyl-[ACP] + holo-[ACP] + CO2 [RHEA:55040]
Other members. Genes: acpP (EPH95_04620, A0A514LFC3), accB (EPH95_07060, A0A514LGJ4), EPH95_07910 (A0A514LGZ2)
